5-methoxycarbonylmethyl-2-thiouridine-tRNA biosynthesis in Tichodroma muraria

Class: tRNA modification. Proteins placed by automatic annotation (unreviewed entries).

Other members. Genes: Elp4 (TICMUR_R03549, A0A850Z0B4), Elp6 (TICMUR_R09336, A0A850ZFV0), Urm1 (TICMUR_R07360, A0A850ZNS9)
